Organism: Cajanus Cajan
Source: PigeonpeaCyc enzyme list, placed on PMN pathways by enzyme name (computationally predicted pathway/genome database)

Reactions in order:
1. L-glutamate + H+ => 4-aminobutanoate + CO2 (EC 4.1.1.15)
   enzyme: glutamate decarboxylase A, encoded by CAJAN_19606.1, CAJAN_19612.1, CAJAN_19618.1, CAJAN_19621.1, CAJAN_19623.1, CAJAN_19624.1, CAJAN_19625.1, CAJAN_19627.1, CAJAN_29413.1, CAJAN_29421.1, CAJAN_26172.1, CAJAN_01401.1, CAJAN_23036.1, CAJAN_23037.1

Genes (14): CAJAN_19606.1, CAJAN_19612.1, CAJAN_19618.1, CAJAN_19621.1, CAJAN_19623.1, CAJAN_19624.1, CAJAN_19625.1, CAJAN_19627.1, CAJAN_29413.1, CAJAN_29421.1, CAJAN_26172.1, CAJAN_01401.1, CAJAN_23036.1, CAJAN_23037.1

The pathway described above is: L-glutamate degradation IX (via 4-aminobutanoate)

Identifier: PWY0-1305
Synonyms: glutamate dependent acid resistance; L-glutamate degradation IX (via 4-aminobutyrate)
Pathway class: Acid Resistance; L-glutamate Degradation
Evidence in the reference record: experimental
